Lactococcus garvieae L21-68

Carbohydrate-active enzymes of this genome, by CAZy family (locus or protein name [GenBank protein]).
Taxonomy ID: 1363
Lineage: cellular organisms; Bacteria; Bacillati; Bacillota; Bacilli; Lactobacillales; Streptococcaceae; Lactococcus
Glycoside Hydrolases (GH) in 38 proteins; GlycosylTransferases (GT) in 29 proteins; Polysaccharide Lyases (PL) in 1 proteins; Carbohydrate Esterases (CE) in 3 proteins; Auxiliary Activitys (AA) in 1 proteins; Carbohydrate-Binding Modules (CBM) in 6 proteins

GH1 (7): LG21E68_16440 (BglH) [BDW51969.1]; LG21E68_02750 (BglS) [BDW50600.1]; LG21E68_16450 (BglA) [BDW51970.1]; LG21E68_04530 (ArB) [BDW50778.1]; LG21E68_02740 (CelA) [BDW50599.1]; LG21E68_09480 (YpcA) [BDW51273.1]; LG21E68_08210 [BDW51146.1]
GH13 (4): LG21E68_05520 [BDW50877.1]; LG21E68_12340 [BDW51559.1]; LG21E68_04800 (AgL) [BDW50805.1]; LG21E68_11510 (TreA) [BDW51476.1]
GH18 (1): LG21E68_09470 [BDW51272.1]
GH18+CBM5 (1): LG21E68_10220 (ChiA) [BDW51347.1]
GH20 (1): LG21E68_14380 [BDW51763.1]
GH23 (1): LG21E68_14650 (YfjB) (fragment) [BDW51790.1]
GH24 (2): LG21E68_02780 [BDW50603.1]; LG21E68_07360 [BDW51061.1]
GH25 (2): LG21E68_01210 [BDW50446.1]; LG21E68_07250 (YlfD) [BDW51050.1]
GH35 (1): LG21E68_13610 [BDW51686.1]
GH38 (3): LG21E68_05510 [BDW50876.1]; LG21E68_08190 (Mngb_1) [BDW51144.1]; LG21E68_09450 (Mngb_2) [BDW51270.1]
GH65 (1): LG21E68_04810 (MapA) [BDW50806.1]
GH73 (3): LG21E68_16420 [BDW51967.1]; LG21E68_07270 [BDW51052.1]; LG21E68_10750 [BDW51400.1]
GH73+CBM50+CBM50 (1): LG21E68_03110 (AcmD) [BDW50636.1]
GH88 (1): LG21E68_13620 [BDW51687.1]
GH125 (1): LG21E68_09460 [BDW51271.1]
GH154 (1): LG21E68_13540 [BDW51679.1]
GH170 (2): LG21E68_08920 (YbhE) [BDW51217.1]; LG21E68_05370 (YleB) [BDW50862.1]
GHnc (2): LG21E68_08790 (YrbB) [BDW51204.1]; LG21E68_11460 (fragment) [BDW51471.1]
GT2 (10): LG21E68_01150 [BDW50440.1]; LG21E68_05000 (Ybai_1) [BDW50825.1]; LG21E68_18670 (YkcG) [BDW52192.1]; LG21E68_14270 [BDW51752.1]; LG21E68_06240 (Ybai_2) [BDW50949.1]; LG21E68_01090 (RgpE) [BDW50434.1]; LG21E68_15590 [BDW51884.1]; LG21E68_01040 (RgpB) [BDW50429.1]; LG21E68_09080 (Ica3) [BDW51233.1]; LG21E68_01120 (YcbB) [BDW50437.1]
GT4 (7): LG21E68_00970 (fragment) [BDW50422.1]; LG21E68_18100 (YwaF) [BDW52135.1]; LG21E68_00960 (fragment) [BDW50421.1]; LG21E68_18110 (YwaG) [BDW52136.1]; LG21E68_01030 (RgpA) [BDW50428.1]; LG21E68_11090 (GtfA) [BDW51434.1]; LG21E68_01170 [BDW50442.1]
GT5 (1): LG21E68_13870 (GlgA) [BDW51712.1]
GT8 (1): LG21E68_11080 (Gtf2) [BDW51433.1]
GT28 (1): LG21E68_04140 (MurG) [BDW50739.1]
GT35 (1): LG21E68_13860 (GlgP) [BDW51711.1]
GT51 (4): LG21E68_02800 [BDW50605.1]; LG21E68_01310 (Pbp2A) [BDW50456.1]; LG21E68_03130 (PonA) [BDW50638.1]; LG21E68_02390 (Pbp1B) [BDW50564.1]
GT113 (1): LG21E68_11100 [BDW51435.1]
GT119 (2): LG21E68_06530 (RodA) [BDW50978.1]; LG21E68_03400 (FtsW) [BDW50665.1]
GTnc (1): LG21E68_01140 [BDW50439.1]
PL8 (1): LG21E68_13630 [BDW51688.1]
CE4 (1): LG21E68_14420 (PdaC) [BDW51767.1]
CE9 (2): LG21E68_06870 (Naga_1) [BDW51012.1]; LG21E68_14070 (Naga_2) [BDW51732.1]
AA10 (1): LG21E68_10230 (YucG) [BDW51348.1]
CBM34+GH13 (2): LG21E68_13850 (ApU) [BDW51710.1]; LG21E68_04790 (DexC) [BDW50804.1]
CBM48+GH13 (1): LG21E68_18150 (GlgB) [BDW52140.1]
CBM50 (1): LG21E68_12180 (TagH) [BDW51543.1]